Protein homeostasis > ubiquitin-proteasome system > ubiquitin-fold protein conjugation > SUMO conjugation (sumoylation) > SUMO activating E1 heterodimer > large component SAE2
Beta vulgaris subsp. vulgaris, MapMan bin assignment (MapMan store resource 534)

Identifier: 19.2.2.2.2.2
Parent bin: Protein homeostasis > ubiquitin-proteasome system > ubiquitin-fold protein conjugation > SUMO conjugation (sumoylation) > SUMO activating E1 heterodimer

Genes assigned to this bin (1):
- bv9_216990_pyim
